A KEGG organism pathway
Organism: Prunus dulcis (almond) (Eukaryotes > Plants > Eudicots > Rose family)
The steps and any description are KEGG's general ones. This genome's genes are matched to them by orthology.
Only part of this genome's gene assignments is listed here.

[Reactions]
- Cinnamoyl-CoA => p-Coumaroyl-CoA. Cinnamoyl-CoA + [Reduced NADPH---hemoprotein reductase] + Oxygen <=> p-Coumaroyl-CoA + [Oxidized NADPH---hemoprotein reductase] + H2O (R08815, EC 1.14.14.91). Catalysed by trans-cinnamate 4-monooxygenase: 117613815, 117629821.
- p-Coumaroyl-CoA => 4-Coumaroylshikimate. p-Coumaroyl-CoA + Shikimate <=> CoA + 4-Coumaroylshikimate (R02416, EC 2.3.1.133). Catalysed by shikimate O-hydroxycinnamoyltransferase: 117613712, 117615182, 117615218, 117615783, 117615890, 117616156, 117616423, 117616448, 117621029, 117621030, 117621118, 117622071, 117622325, 117622422, 117623120, 117623197, 117623400, 117633237, 117633527, 117636609, 117638260.
- 4-Coumaroylshikimate => 5-O-Caffeoylshikimic acid. 4-Coumaroylshikimate + [Reduced NADPH---hemoprotein reductase] + Oxygen <=> 5-O-Caffeoylshikimic acid + [Oxidized NADPH---hemoprotein reductase] + H2O (R06582, EC 1.14.14.96). Catalysed by 5-O-(4-coumaroyl)-D-quinate 3'-monooxygenase: 117612862, 117616059, 117616060, 117629116.
- 5-O-Caffeoylshikimic acid => Caffeoyl-CoA. 5-O-Caffeoylshikimic acid + CoA <=> Caffeoyl-CoA + Shikimate (R07433, EC 2.3.1.133). Catalysed by shikimate O-hydroxycinnamoyltransferase: 117613712, 117615182, 117615218, 117615783, 117615890, 117616156, 117616423, 117616448, 117621029, 117621030, 117621118, 117622071, 117622325, 117622422, 117623120, 117623197, 117623400, 117633237, 117633527, 117636609, 117638260.
- Caffeoyl-CoA => Feruloyl-CoA. S-Adenosyl-L-methionine + Caffeoyl-CoA <=> S-Adenosyl-L-homocysteine + Feruloyl-CoA (R01942, EC 2.1.1.104). Catalysed by caffeoyl-CoA O-methyltransferase: 117619927, 117634287, 117635064, 117637812.
- p-Coumaroyl-CoA => p-Coumaroyl quinic acid. p-Coumaroyl-CoA + Quinate <=> CoA + p-Coumaroyl quinic acid (R07432, EC 2.3.1.133). Catalysed by shikimate O-hydroxycinnamoyltransferase: 117613712, 117615182, 117615218, 117615783, 117615890, 117616156, 117616423, 117616448, 117621029, 117621030, 117621118, 117622071, 117622325, 117622422, 117623120, 117623197, 117623400, 117633237, 117633527, 117636609, 117638260.
- p-Coumaroyl quinic acid => Chlorogenate. p-Coumaroyl quinic acid + [Reduced NADPH---hemoprotein reductase] + Oxygen <=> Chlorogenate + [Oxidized NADPH---hemoprotein reductase] + H2O (R04342, EC 1.14.14.96). Catalysed by 5-O-(4-coumaroyl)-D-quinate 3'-monooxygenase: 117612862, 117616059, 117616060, 117629116.
- Chlorogenate => Caffeoyl-CoA. Caffeoyl-CoA + Quinate <=> CoA + Chlorogenate (R01945, EC 2.3.1.133). Catalysed by shikimate O-hydroxycinnamoyltransferase: 117613712, 117615182, 117615218, 117615783, 117615890, 117616156, 117616423, 117616448, 117621029, 117621030, 117621118, 117622071, 117622325, 117622422, 117623120, 117623197, 117623400, 117633237, 117633527, 117636609, 117638260.

This pathway is Stilbenoid, diarylheptanoid and gingerol biosynthesis - Prunus dulcis (almond).
KEGG pathway pdul00945
Class: Metabolism > Biosynthesis of other secondary metabolites
